Pathway: Galactose metabolism - Subtercola endophyticus
KEGG pathway suba00052
Organism: Subtercola endophyticus (Prokaryotes > Bacteria > Actinomycetota > Subtercola)
Projected from a reference pathway through KEGG orthologs, so not all of it need apply to this organism.
Class: Metabolism > Carbohydrate metabolism

## Galactose degradation, Leloir pathway, galactose => alpha-D-glucose-1P (module M00632, complete in this genome)
Step 1: D-Galactose <=> alpha-D-Galactose (R10619, EC 5.1.3.3). Catalysed by aldose 1-epimerase: LQ955_01005.
Step 2: alpha-D-Galactose => alpha-D-Galactose 1-phosphate. ATP + alpha-D-Galactose <=> ADP + alpha-D-Galactose 1-phosphate (R01092, EC 2.7.1.6). Catalysed by galactokinase: galK (LQ955_18790).
Step 3: alpha-D-Galactose 1-phosphate + UDP-glucose <=> UDP-alpha-D-galactose + D-Glucose 1-phosphate. UDP-glucose + alpha-D-Galactose 1-phosphate <=> D-Glucose 1-phosphate + UDP-alpha-D-galactose (R00955, EC 2.7.7.12). Catalysed by UDPglucose--hexose-1-phosphate uridylyltransferase: galT (LQ955_18785).
Step 4: UDP-alpha-D-galactose <=> UDP-glucose. UDP-glucose <=> UDP-alpha-D-galactose (R00291, EC 5.1.3.2). Catalysed by UDP-glucose 4-epimerase: galE (LQ955_18800).

## Further reactions
D-Tagatose 6-phosphate <=> D-Tagatose 1,6-bisphosphate. D-Tagatose 6-phosphate + ATP <=> D-Tagatose 1,6-bisphosphate + ADP (R03236, EC 2.7.1.11). Catalysed by ATP-dependent phosphofructokinase / diphosphate-dependent phosphofructokinase: LQ955_06150.
D-Galactose <=> D-Tagatose (R13545, EC 5.3.1.4). Catalysed by L-arabinose isomerase: LQ955_16435, araA (LQ955_18960).
alpha-D-Glucose <=> alpha-D-Glucose 6-phosphate. ATP + alpha-D-Glucose <=> ADP + alpha-D-Glucose 6-phosphate (R01786, EC 2.7.1.2). Catalysed by glucokinase: LQ955_07035, LQ955_17085.
Galactan => D-Galactose. Galactan + H2O <=> D-Galactose + Galactan (R01105, EC 3.2.1.23). Catalysed by beta-galactosidase: LQ955_08010, LQ955_17315.
Sucrose => D-Glucose + D-Fructose. Sucrose + H2O <=> D-Fructose + D-Glucose (R00801, EC 3.2.1.20). Catalysed by alpha-glucosidase: LQ955_13365.
D-Glucose 1-phosphate <=> UDP-glucose. UTP + D-Glucose 1-phosphate <=> Diphosphate + UDP-glucose (R00289, EC 2.7.7.9). Catalysed by UTP--glucose-1-phosphate uridylyltransferase: galU (LQ955_02290).
D-Glucose 1-phosphate <=> alpha-D-Glucose 6-phosphate (R00959, EC 5.4.2.2). Catalysed by phosphoglucomutase: pgm (LQ955_16525).

## Modules complete in this genome
Galactose degradation, Leloir pathway, galactose => alpha-D-glucose-1P (M00632)
UDP-Gal biosynthesis, Gal => UDP-Gal (M00554)
